# Vitamin digestion and absorption - Ctenocephalides felis (cat flea)
KEGG pathway cfel04977
Organism: Ctenocephalides felis (cat flea) (Eukaryotes > Animals > Insects > other Insecta)
Projected from a reference pathway through KEGG orthologs, so not all of it need apply to this organism.
Class: Organismal Systems > Digestive system

Vitamins are a diverse and chemically unrelated group of organic substances that share a common feature of being essential for normal health and well-being. They catalyze numerous biochemical reactions. Because humans and other mammals cannot synthesize these compounds (except for some synthesis of niacin), they must obtain them from exogenous sources via intestinal absorption. Vitamins are classified based on their solubility in water or fat. Most of the water-soluble vitamins are transported across the small intestinal membrane by carrier-mediated mechanisms, but vitamin B12, cobalamin, is transported by a receptor-mediated mechanism. Intestinal absorption of fat-soluble vitamins requires all of the processes needed for fat absorption. After digestion, these vitamins and the products of pancreatic hydrolysis of triglycerides (TG) are emulsified by bile salts to form mixed micelles which are taken up by intestinal enterocytes and incorporated into chylomicrons (CM). CM are then secreted into the lymphatic system, and finally moves into the plasma.

Genes
* MRP (113368190): multidrug resistance-associated protein 1 isoform X1 [K05665; EC 7.6.2.3]
* 113389553: thiamine transporter 1-like [K14610]
* 113377897: solute carrier family 52, riboflavin transporter, member 3-A isoform X1 [K14620]
